Naphthalene degradation - Stenotrophomonas forensis
KEGG pathway sfoe00626
Organism: Stenotrophomonas forensis (Prokaryotes > Bacteria > other Gammaproteobacteria > Stenotrophomonas)
Derived from the reference map by orthology, which does not show that the pathway is active here.
Only part of this genome's gene assignments is listed here.
Class: Metabolism > Xenobiotics biodegradation and metabolism

## Reactions
- 1-Hydroxymethylnaphthalene => 1-Naphthaldehyde. 1-Hydroxymethylnaphthalene + NAD+ <=> 1-Naphthaldehyde + NADH + H+ (R06917, EC 1.1.1.1). Catalysed by alcohol dehydrogenase, propanol-preferring: adhP (K5L94_00125).
- (2-Naphthyl)methanol => 2-Naphthaldehyde. (2-Naphthyl)methanol + NAD+ <=> 2-Naphthaldehyde + NADH + H+ (R06927, EC 1.1.1.1). Catalysed by alcohol dehydrogenase, propanol-preferring: adhP.
